L-proline degradation into L-glutamate in Lysinibacillus sphaericus

Class: Amino-acid degradation. Proteins placed by automatic annotation (unreviewed entries).

Sub-pathway: L-glutamate from L-proline
Step 1 of 2: proline dehydrogenase (EC 1.5.5.2). Genes: LS41612_01820 (A0A2S0JVF9), LS41612_02955 (A0A2S0JVZ8), fadM (LYSIN_04256, A0A2S5CTV7), LYSIN_03620 (A0A2S5CVD5)
  L-proline + a quinone = (S)-1-pyrroline-5-carboxylate + a quinol + H(+) [RHEA:23784]
Step 2 of 2: L-glutamate gamma-semialdehyde dehydrogenase (EC 1.2.1.88). Genes: rocA (LS41612_05520, A0A2S0JX99), rocA1 (LYSIN_03509, A0A2S5CWU6)
  L-glutamate 5-semialdehyde + NAD(+) + H2O = L-glutamate + NADH + 2 H(+) [RHEA:30235]
